Riboflavin biosynthesis in Corynebacterium pseudopelargi

Class: Cofactor biosynthesis. Proteins placed by automatic annotation (unreviewed entries).

Sub-pathway: 2-hydroxy-3-oxobutyl phosphate from D-ribulose 5-phosphate
Step 1 of 1: 3,4-dihydroxy-2-butanone-4-phosphate synthase (EC 4.1.99.12); GTP cyclohydrolase II (EC 3.5.4.25). Genes: ribBA (CPPEL_05420, A0A3G6IZ00)
  D-ribulose 5-phosphate = (2S)-2-hydroxy-3-oxobutyl phosphate + formate + H(+) [RHEA:18457]
  GTP + 4 H2O = 2,5-diamino-6-hydroxy-4-(5-phosphoribosylamino)-pyrimidine + formate + 2 phosphate + 3 H(+) [RHEA:23704]

Sub-pathway: 5-amino-6-(D-ribitylamino)uracil from GTP
Step 2 of 4: diaminohydroxyphosphoribosylaminopyrimidine deaminase (EC 3.5.4.26); 5-amino-6-(5-phosphoribosylamino)uracil reductase (EC 1.1.1.193). Genes: ribD (CPPEL_05410, A0A3G6IU54)
  2,5-diamino-6-hydroxy-4-(5-phosphoribosylamino)-pyrimidine + H2O + H(+) = 5-amino-6-(5-phospho-D-ribosylamino)uracil + NH4(+) [RHEA:21868]
  5-amino-6-(5-phospho-D-ribitylamino)uracil + NADP(+) = 5-amino-6-(5-phospho-D-ribosylamino)uracil + NADPH + H(+) [RHEA:17845]

Sub-pathway: riboflavin from 2-hydroxy-3-oxobutyl phosphate and 5-amino-6-(D-ribitylamino)uracil
Step 1 of 2: 6,7-dimethyl-8-ribityllumazine synthase (EC 2.5.1.78). Genes: ribH (CPPEL_05425, A0A3G6ITX4)
  (2S)-2-hydroxy-3-oxobutyl phosphate + 5-amino-6-(D-ribitylamino)uracil = 6,7-dimethyl-8-(1-D-ribityl)lumazine + phosphate + 2 H2O + H(+) [RHEA:26152]
